# Acylcarnitine 5-Methylicosanoylcarnitine (SMP0123723, PW125179)

Organism: Homo sapiens
Category: Metabolite Pathway / Metabolic

## Description
5-Methylicosanoylcarnitine is an acylcarnitine. The general role of acylcarnitines is to transport acyl-groups, organic acids and fatty acids, from the cytoplasm into the mitochondria so that they can be broken down to produce energy. As part of this process, 5-methylicosanoic acid is first transported into the cell via the long-chain fatty acid transport protein 1 (FATP1). Once inside the cell it undergoes a reaction to form an acyl-CoA derivative called 5-methylicosanoyl-CoA. This reaction is facilitated by the long-chain fatty-acid CoA ligase 1 protein, which adds a CoA moiety to appropriate acyl groups. Many acyl-CoA groups will then further react with other zwitterionic compounds such as carnitine (to form acylcarnitines) and amino acids (to form acyl amides). The carnitine needed to form acylcarnitines inside the cell is transported into the cell by the organic cation/carnitine transporter 2. In forming an acylcarnitine derivative, 5-methylicosanoyl-CoA reacts with L-carnitine to form 5-methylicosanoylcarnitine. This reaction is catalyzed by carnitine O-palmitoyltransferase. This enzyme resides in the mitochondrial outer membrane. While this reaction takes place, the 5-methylicosanoylcarnitine is moved into the mitochondrial intermembrane space. Following the reaction, the newly synthesized acylcarnitine is transported into the mitochondrial matrix by a mitochondrial carnitine/acylcarnitine carrier protein found in the mitochondrial inner membrane. Once in the matrix, 5-methylicosanoylcarnitine can react with the carnitine O-palmitoyltransferase 2 enzyme found in the mitochondrial inner membrane to once again form 5-methylicosanoyl-CoA and L-carnitine. 5-Methylicosanoyl-CoA then enters into the mitochondrial beta-oxidation pathway to form aceytl-CoA. Acetyl-CoA can go on to enter the TCA cycle, or it can react with L-carnitine to form L-acetylcarnitine in a reaction catalyzed by Carnitine O-acetyltransferase. This reaction can occur in both directions, and L-acetylcarnitine and CoA can react to form acetyl-CoA and L-carnitine in certain circumstances. Finally, acetyl-CoA in the cytosol can be catalyzed by acetyl-CoA carboxylase 1 to form malonyl-CoA, which inhibits the action of carnitine O-palmitoyltransferase 1, thereby preventing 5-methylicosanoylcarnitine from forming and thereby preventing it from being transported into the mitochondria.

## Proteins
Carnitine O-palmitoyltransferase 1, liver isoform (CPT1A, P50416); Long-chain fatty acid transport protein 1 (SLC27A1, Q6PCB7); Mitochondrial carnitine/acylcarnitine carrier protein (SLC25A20, O43772); Long-chain-fatty-acid--CoA ligase 1 (ACSL1, P33121); Acetyl-CoA carboxylase 1 (ACACA, Q13085); Malonyl-CoA decarboxylase, mitochondrial (MLYCD, O95822); Carnitine O-palmitoyltransferase 2, mitochondrial (CPT2, P23786); Carnitine O-acetyltransferase (CRAT, P43155); Transporter

## Genes in the diagram
SLC22A5

## Compounds and other labels in the diagram
Acetyl-CoA; Adenosine monophosphate; Adenosine triphosphate; Biotin; Carbon dioxide; Coenzyme A; Fatty Acids; L-Acetylcarnitine; L-Carnitine; Magnesium; Malonyl-CoA; Manganese; Pyrophosphate

## Reactions among these elements
1. Malonyl-CoA => Acetyl-CoA + Carbon dioxide; catalysed by Malonyl-CoA decarboxylase, mitochondrial (MLYCD)
2. Acetyl-CoA + L-Carnitine <=> L-Acetylcarnitine + Coenzyme A; catalysed by Carnitine O-acetyltransferase (CRAT)
3. L-Acetylcarnitine + L-Carnitine => Acetyl-CoA + Coenzyme A; catalysed by Carnitine O-acetyltransferase (CRAT)
4. Acetyl-CoA => Malonyl-CoA; catalysed by Acetyl-CoA carboxylase 1 (ACACA)

## References
PMID 1607358, PMID 8584017, PMID 14702039, PMID 12189492, PMID 7892212